Isoprenoid biosynthesis in Richelia sinica FACHB-800 FACHB 800

Genome GCF_019056575.1 (Cyanobacteriota); 12 of 18 orthologous groups present.

- GpsA, Glycerol-3-phosphate dehydrogenase (COG0240; EC 1.1.1.94): B6N60_RS18525 (WP_190603912.1, 316 aa)
- DAK1, Dihydroxyacetone kinase (COG2376; EC 2.7.1.29;EC 2.7.1.121): B6N60_RS00175 (WP_190608195.1, 357 aa), B6N60_RS00180 (WP_190608197.1, 212 aa)
- GldA, Glycerol dehydrogenase (COG0371; EC 1.1.1.6): B6N60_RS16405 (WP_190602253.1, 396 aa)
- ERG12, Mevalonate kinase (COG1577; EC 2.7.1.36): B6N60_RS03905 (WP_190603078.1, 351 aa)
- LldD, Isopentenyl-diphosphate delta-isomerase (COG1304; EC 5.3.3.2): B6N60_RS04150 (WP_190602970.1, 349 aa), B6N60_RS05815 (WP_190602592.1, 359 aa), B6N60_RS19510 (WP_190608280.1, 387 aa)
- Dxr, 1-deoxy-D-xylulose 5-phosphate reductoisomerase (COG0743; EC 1.1.1.267): B6N60_RS04410 (WP_190604186.1, 405 aa)
- IspA, Geranylgeranyl pyrophosphate synthase (COG0142; EC 2.5.1.10): B6N60_RS08625 (WP_190603657.1, 309 aa), B6N60_RS10930 (WP_190604695.1, 323 aa)
- IspD, 2-C-methyl-D-erythritol 4-phosphate cytidylyltransferase (COG1211; EC 2.7.7.60): B6N60_RS03115 (WP_190601162.1, 234 aa)
- IspE, 4-diphosphocytidyl-2-C-methyl-D-erythritol 2-phosphate synthase (COG1947; EC 2.7.1.148): B6N60_RS13180 (WP_190607354.1, 315 aa)
- IspF, 2-C-methyl-D-erythritol 2,4-cyclodiphosphate synthase (COG0245; EC 4.6.1.12): B6N60_RS17015 (WP_190602487.1, 160 aa)
- IspG, 4-hydroxy-3-methylbut-2-enyl diphosphate synthase IspG/GcpE (COG0821; EC 1.17.7.1;EC 1.17.7.3): B6N60_RS06880 (WP_190601648.1, 406 aa)
- IspH, 4-Hydroxy-3-methylbut-2-enyl diphosphate reductase IspH (COG0761; EC 1.17.7.4): B6N60_RS09520 (WP_190607508.1, 402 aa)
Not found in this genome: GlpA (COG0578), PksG (COG3425), HMG1 (COG1257), ERG8 (COG3890), MVD1 (COG3407), Idi (COG1443)
